GDP-L-fucose biosynthesis via de novo pathway in Piaya cayana

Class: Nucleotide-sugar biosynthesis. Proteins placed by automatic annotation (unreviewed entries).

Sub-pathway: GDP-L-fucose from GDP-alpha-D-mannose
Step 2 of 2: GDP-L-fucose synthase (EC 1.1.1.271). Genes: Tsta3 (PIACAY_R12740, A0A850X722)
  GDP-beta-L-fucose + NADP(+) = GDP-4-dehydro-alpha-D-rhamnose + NADPH + H(+) [RHEA:18885]
